A KEGG organism pathway
Organism: Corynebacterium lizhenjunii (Prokaryotes > Bacteria > Actinomycetota > Corynebacterium)
Genes are placed on KEGG's reference pathway by orthology. The organism may not use every step.

Reaction sequence 1
1. D-Glyceraldehyde 3-phosphate + Pyruvate <=> 1-Deoxy-D-xylulose 5-phosphate. Pyruvate + D-Glyceraldehyde 3-phosphate <=> 1-Deoxy-D-xylulose 5-phosphate + CO2 (R05636, EC 2.2.1.7). Catalysed by 1-deoxy-D-xylulose-5-phosphate synthase: G7Y31_06955.
2. 1-Deoxy-D-xylulose 5-phosphate => 2-C-Methyl-D-erythritol 4-phosphate. 2-C-Methyl-D-erythritol 4-phosphate + NADP+ <=> 1-Deoxy-D-xylulose 5-phosphate + NADPH + H+ (R05688, EC 1.1.1.267). Catalysed by 1-deoxy-D-xylulose-5-phosphate reductoisomerase: G7Y31_07490.
3. 2-C-Methyl-D-erythritol 4-phosphate => 4-(Cytidine 5'-diphospho)-2-C-methyl-D-erythritol. 2-C-Methyl-D-erythritol 4-phosphate + CTP <=> 4-(Cytidine 5'-diphospho)-2-C-methyl-D-erythritol + Diphosphate (R05633, EC 2.7.7.60). Catalysed by 2-C-methyl-D-erythritol 4-phosphate cytidylyltransferase: G7Y31_01780.
4. 4-(Cytidine 5'-diphospho)-2-C-methyl-D-erythritol => 2-Phospho-4-(cytidine 5'-diphospho)-2-C-methyl-D-erythritol. 4-(Cytidine 5'-diphospho)-2-C-methyl-D-erythritol + ATP <=> 2-Phospho-4-(cytidine 5'-diphospho)-2-C-methyl-D-erythritol + ADP (R05634, EC 2.7.1.148). Catalysed by 4-diphosphocytidyl-2-C-methyl-D-erythritol kinase: G7Y31_03740.
5. 2-Phospho-4-(cytidine 5'-diphospho)-2-C-methyl-D-erythritol => 2-C-Methyl-D-erythritol 2,4-cyclodiphosphate. 2-Phospho-4-(cytidine 5'-diphospho)-2-C-methyl-D-erythritol <=> 2-C-Methyl-D-erythritol 2,4-cyclodiphosphate + CMP (R05637, EC 4.6.1.12). Catalysed by 2-C-methyl-D-erythritol 2,4-cyclodiphosphate synthase: G7Y31_01785.
6. 2-C-Methyl-D-erythritol 2,4-cyclodiphosphate => 1-Hydroxy-2-methyl-2-butenyl 4-diphosphate. 2-C-Methyl-D-erythritol 2,4-cyclodiphosphate + 2 Reduced ferredoxin <=> 1-Hydroxy-2-methyl-2-butenyl 4-diphosphate + H2O + 2 Oxidized ferredoxin (R08689, EC 1.17.7.1). Catalysed by (E)-4-hydroxy-3-methylbut-2-enyl-diphosphate synthase: ispG (G7Y31_07480). Alternatively: 1-Hydroxy-2-methyl-2-butenyl 4-diphosphate + H2O + Oxidized flavodoxin <=> 2-C-Methyl-D-erythritol 2,4-cyclodiphosphate + Reduced flavodoxin (R10859, EC 1.17.7.3). Catalysed by (E)-4-hydroxy-3-methylbut-2-enyl-diphosphate synthase: ispG.
7. 1-Hydroxy-2-methyl-2-butenyl 4-diphosphate => Isopentenyl diphosphate. 1-Hydroxy-2-methyl-2-butenyl 4-diphosphate + 2 Reduced ferredoxin + 2 H+ <=> Isopentenyl diphosphate + 2 Oxidized ferredoxin + H2O (R05884, EC 1.17.7.4). Catalysed by 4-hydroxy-3-methylbut-2-en-1-yl diphosphate reductase: G7Y31_04150.
8. Isopentenyl diphosphate <=> Dimethylallyl diphosphate (R01123, EC 5.3.3.2). Catalysed by isopentenyl-diphosphate Delta-isomerase: idi (G7Y31_08705).

Reaction sequence 2
1. Dimethylallyl diphosphate + Isopentenyl diphosphate => Geranyl diphosphate. Dimethylallyl diphosphate + Isopentenyl diphosphate <=> Diphosphate + Geranyl diphosphate (R01658, EC 2.5.1.1). Catalysed by geranylgeranyl diphosphate synthase, type I: G7Y31_08085.
2. Geranyl diphosphate + Isopentenyl diphosphate => trans,trans-Farnesyl diphosphate. Geranyl diphosphate + Isopentenyl diphosphate <=> Diphosphate + trans,trans-Farnesyl diphosphate (R02003, EC 2.5.1.10). Catalysed by geranylgeranyl diphosphate synthase, type I: G7Y31_08085.
3. trans,trans-Farnesyl diphosphate + Isopentenyl diphosphate => Geranylgeranyl diphosphate. trans,trans-Farnesyl diphosphate + Isopentenyl diphosphate <=> Diphosphate + Geranylgeranyl diphosphate (R02061, EC 2.5.1.29). Catalysed by geranylgeranyl diphosphate synthase, type I: G7Y31_08085.

Further reactions
Acetyl-CoA <=> Acetoacetyl-CoA. 2 Acetyl-CoA <=> CoA + Acetoacetyl-CoA (R00238, EC 2.3.1.9). Catalysed by acetyl-CoA C-acetyltransferase: G7Y31_02880, G7Y31_03810, G7Y31_10265.
Geranyl diphosphate + Isopentenyl diphosphate => 2-cis,6-trans-Farnesyl diphosphate. Geranyl diphosphate + Isopentenyl diphosphate <=> 2-cis,6-trans-Farnesyl diphosphate + Diphosphate (R08528, EC 2.5.1.68). Catalysed by short-chain Z-isoprenyl diphosphate synthase: G7Y31_04060.
1-Hydroxy-2-methyl-2-butenyl 4-diphosphate => Dimethylallyl diphosphate. Dimethylallyl diphosphate + 2 Oxidized ferredoxin + H2O <=> 1-Hydroxy-2-methyl-2-butenyl 4-diphosphate + 2 Reduced ferredoxin + 2 H+ (R08210, EC 1.17.7.4). Catalysed by 4-hydroxy-3-methylbut-2-en-1-yl diphosphate reductase: G7Y31_04150.
trans,trans-Farnesyl diphosphate => di-trans,poly-cis-Undecaprenyl diphosphate. trans,trans-Farnesyl diphosphate + 8 Isopentenyl diphosphate <=> di-trans,poly-cis-Undecaprenyl diphosphate + 8 Diphosphate (R06447, EC 2.5.1.31). Catalysed by undecaprenyl diphosphate synthase: G7Y31_08615.

The pathway described above: Terpenoid backbone biosynthesis - Corynebacterium lizhenjunii
KEGG pathway cliz00900
Class: Metabolism > Metabolism of terpenoids and polyketides

Terpenoids, also known as isoprenoids, are a large class of natural products consisting of isoprene (C5) units. There are two biosynthetic pathways, the mevalonate pathway and the non-mevalonate pathway or the MEP/DOXP pathway, for the terpenoid building blocks: isopentenyl diphosphate (IPP) and dimethylallyl diphosphate (DMAPP). The action of prenyltransferases then generates higher-order building blocks: geranyl diphosphate (GPP), farsenyl diphosphate (FPP), and geranylgeranyl diphosphate (GGPP), which are the precursors of monoterpenoids (C10), sesquiterpenoids (C15), and diterpenoids (C20), respectively. Condensation of these building blocks gives rise to the precursors of sterols (C30) and carotenoids (C40). The MEP/DOXP pathway is absent in higher animals and fungi, but in green plants the MEP/DOXP and mevalonate pathways co-exist in separate cellular compartments. The MEP/DOXP pathway, operating in the plastids, is responsible for the formation of essential oil monoterpenes and linalyl acetate, some sesquiterpenes, diterpenes, and carotenoids and phytol. The mevalonate pathway, operating in the cytosol, gives rise to triterpenes, sterols, and most sesquiterpenes.

Modules complete in this genome
C10-C20 isoprenoid biosynthesis, bacteria (M00364)
C10-C20 isoprenoid biosynthesis, archaea (M00365)
C5 isoprenoid biosynthesis, non-mevalonate pathway (M00096)
